MapMan bin: Amino acid metabolism > biosynthesis > glutamate family > histidine > imidazoleglycerol-phosphate dehydratase
Species: Aegilops tauschii
Database: MapMan bin assignment (PLAZA 5.0)
Identifier: 4.1.1.2.6
Parent bin: Amino acid metabolism > biosynthesis > glutamate family > histidine

Genes assigned to this bin (1):
- AET2Gv21013400
